Tetrahydrofolate biosynthesis in Prosthecochloris marina

Class: Cofactor biosynthesis. Proteins placed by automatic annotation (unreviewed entries).

Sub-pathway: 2-amino-4-hydroxy-6-hydroxymethyl-7,8-dihydropteridine diphosphate from 7,8-dihydroneopterin triphosphate
Step 3 of 4: dihydroneopterin aldolase (EC 4.1.2.25). Genes: folB (CR164_02965, A0A317T7J4)
  7,8-dihydroneopterin = 6-hydroxymethyl-7,8-dihydropterin + glycolaldehyde [RHEA:10540]

Sub-pathway: 7,8-dihydrofolate from 2-amino-4-hydroxy-6-hydroxymethyl-7,8-dihydropteridine diphosphate and 4-aminobenzoate
Step 1 of 2: dihydropteroate synthase (EC 2.5.1.15). Genes: folP (CR164_12500, A0A317T2S8)
  (7,8-dihydropterin-6-yl)methyl diphosphate + 4-aminobenzoate = 7,8-dihydropteroate + diphosphate [RHEA:19949]

Not placed at a step:
Other members. Genes: folK (CR164_02970, A0A317T8P9)
